A KEGG organism pathway
Organism: Cysteiniphilum sp. QT6929 (Prokaryotes > Bacteria > other Gammaproteobacteria > Cysteiniphilum)
Projected from a reference pathway through KEGG orthologs, so not all of it need apply to this organism.

Reactions
- 3-Hydroxyanthranilate => Cinnavalininate. 2 3-Hydroxyanthranilate + 4 Oxygen <=> Cinnavalininate + 2 Superoxide + 2 Hydrogen peroxide + 2 H+ (R02670, EC 1.11.1.6). Catalysed by catalase: NYP54_05590.
- 2-Oxoadipate => Glutaryl-CoA. 2-Oxoadipate + CoA + NAD+ <=> Glutaryl-CoA + CO2 + NADH + H+ (R01933, EC 1.2.1.-). Catalysed by dihydrolipoyl dehydrogenase: lpdA (NYP54_02850); 2-oxoglutarate dehydrogenase E2 component (dihydrolipoamide succinyltransferase): odhB (NYP54_03585).

Name of this pathway: Tryptophan metabolism - Cysteiniphilum sp. QT6929
KEGG pathway cys00380
Class: Metabolism > Amino acid metabolism
